One subsystem of Path2Models BMID000000142224, a genome-scale metabolic model of Kazachstania africana (strain ATCC 22294 / BCRC 22015 / CBS 2517 / CECT 1963 / NBRC 1671 / NRRL Y-8276): 11 reactions and 9 genes.
The model assigns no subsystems; reactions are grouped by the KEGG pathway of their KEGG reaction, so a group may be only a fragment of its pathway. Arrows are two-way because the pipeline did not curate directions.

- CoA + 3-oxohexanoyl-CoA <-> acetyl-CoA(4-) + butanoyl-CoA in the intracellular. butanoyl-CoA:acetyl-CoA C-butanoyltransferase (EC 2.3.1.155, 2.3.1.16, 2.3.1.9), encoded by ERG10 [KAFR_0H01560]. KEGG R01177.
- CoA + acetoacetyl-CoA(4-) <-> 2 acetyl-CoA(4-) in the intracellular. Acetyl-CoA:acetyl-CoA C-acetyltransferase (EC 2.3.1.16, 2.3.1.9), encoded by ERG10 [KAFR_0H01560]. KEGG R00238.
- H(+) + crotonoyl-CoA(4-) + FADH2 <-> H(+) + butanoyl-CoA + FAD in the intracellular. Butanoyl-CoA:oxygen 2-oxidoreductase (EC 1.3.3.6, 1.3.8.1, 1.3.8.7, 1.3.99.-, 1.3.99.2, 1.3.99.3), encoded by POX1 [KAFR_0F04110]. KEGG R01175.
- H(+) + NADH(2-) + aldehyde <-> NAD(+) + a primary alcohol in the intracellular. primary_alcohol:NAD+ oxidoreductase (EC 1.1.1.1, 1.1.1.71), encoded by ADH3 [KAFR_0A00790] or SFA1 [KAFR_0B00880] or ADH5 [KAFR_0G01420]. KEGG R00623, R07326.
- diphosphate(3-) + AMP + palmitoyl-CoA <-> palmitate + CoA + ATP in the intracellular. Palmitate:CoA ligase (AMP-forming) (EC 6.2.1.12, 6.2.1.3), encoded by FAA4 [KAFR_0B03600] or FAA1 [KAFR_0D01650] or FAA2 [KAFR_0G02780]. KEGG R01280.
- H(+) + FADH2 + trans-hex-2-enoyl-CoA <-> H(+) + hexanoyl-CoA + FAD in the intracellular. Hexanoyl-CoA:(acceptor) 2,3-oxidoreductase (EC 1.3.3.6, 1.3.8.1, 1.3.8.7, 1.3.8.8, 1.3.99.-, 1.3.99.13, 1.3.99.2, 1.3.99.3), encoded by POX1 [KAFR_0F04110] or ETR1 [KAFR_0F02350]. KEGG R04751.
- H(+) + octanoyl-CoA(4-) + FAD <-> H(+) + FADH2 + trans-oct-2-enoyl-CoA in the intracellular. Octanoyl-CoA:oxygen 2-oxidoreductase (EC 1.3.3.6, 1.3.8.7, 1.3.8.8, 1.3.99.-, 1.3.99.13, 1.3.99.3), encoded by POX1 [KAFR_0F04110] or ETR1 [KAFR_0F02350]. KEGG R03777.
- H(+) + FADH2 + trans-dec-2-enoyl-CoA <-> H(+) + decanoyl-CoA + FAD in the intracellular. Decanoyl-CoA:(acceptor) 2,3-oxidoreductase (EC 1.3.3.6, 1.3.8.7, 1.3.8.8, 1.3.99.-, 1.3.99.13, 1.3.99.3), encoded by POX1 [KAFR_0F04110] or ETR1 [KAFR_0F02350]. KEGG R04754.
- H(+) + lauroyl-CoA(4-) + FAD <-> H(+) + FADH2 + trans-dodec-2-enoyl-CoA(4-) in the intracellular. Lauroyl-CoA:(acceptor) 2,3-oxidoreductase (EC 1.3.3.6, 1.3.8.7, 1.3.8.8, 1.3.99.-, 1.3.99.13, 1.3.99.3), encoded by POX1 [KAFR_0F04110] or ETR1 [KAFR_0F02350]. KEGG R03857.
- H(+) + myristoyl-CoA(4-) + FAD <-> H(+) + FADH2 + trans-tetradec-2-enoyl-CoA in the intracellular. Tetradecanoyl-CoA:(acceptor) 2,3-oxidoreductase (EC 1.3.3.6, 1.3.8.7, 1.3.8.8, 1.3.8.9, 1.3.99.-, 1.3.99.13, 1.3.99.3), encoded by POX1 [KAFR_0F04110] or ETR1 [KAFR_0F02350]. KEGG R03990.
- H(+) + palmitoyl-CoA + FAD <-> H(+) + FADH2 + (E)-hexadec-2-enoyl-CoA in the intracellular. Palmitoyl-CoA:oxygen 2-oxidoreductase (EC 1.3.3.6, 1.3.8.7, 1.3.8.8, 1.3.8.9, 1.3.99.-, 1.3.99.13, 1.3.99.3), encoded by POX1 [KAFR_0F04110] or ETR1 [KAFR_0F02350]. KEGG R01279.

Subsystem: Fatty acid degradation